Glycosylphosphatidylinositol-anchor biosynthesis in Ustilago hordei

Class: Glycolipid biosynthesis. Proteins placed by automatic annotation (unreviewed entries).

Other members. Genes: UHOR_03240 (I2FNJ3), UHOR_03323 (I2FNQ2), UHOR_06523 (I2FNZ5), UHOR_08854 (I2FPG8), UHOR_07387 (I2FR52), UHOR_07962 (I2FTW1), UHOR_01012 (I2FW49), UHOR_05343 (I2FWU8), UHOR_03754 (I2FXV8), UHOR_02325 (I2G2U6), UHOR_00470 (I2G4D7), UHOR_00542 (I2G4I9), UHOR_00713 (I2G4W1)
